phenylpropanoid biosynthesis, initial reactions

Organism: Marchantia polymorpha
Source: MpolymorphaCyc enzyme list, placed on PMN pathways by enzyme name (computationally predicted pathway/genome database)

Identifier: PWY1F-467
Pathway class: Cinnamate Biosynthesis
Part of: superpathway of scopolin and esculin biosynthesis
Linked pathways: 4-coumarate -> free phenylpropanoid acid biosynthesis -> phenylpropanoid biosynthesis -> flavonoid biosynthesis
Evidence in the reference record: experimental
References: PMID 15276452, 9449848, 9235908

Summary (from the reference record of this pathway):
The enzyme catalyzing the reaction from phenylalanin to trans-cinnamate, i.e. phenylalanine ammonia-lyase (PAL) has been characterized in Arabidopsis thaliana [PMID 15276452]. The next step is catalyzed by a cytochrome P450 dependent monooxygenase, i.e. cinnamate-4-hydroxylase that has been found together with its corresponding reductase in Arabidopsis. Its molecular function has been confirmed as recombinant proteins in yeast [PMID 9449848] [PMID 9235908]. Coumarate is a branching compound that gives rise to a variety of secondary compounds such as flavonoids, stilbenes and lignin.

Reaction steps:
1. L-phenylalanine => trans-cinnamate + ammonium (EC 4.3.1.25, 4.3.1.24; PHENYLALANINE-AMMONIA-LYASE-RXN)
   enzyme: phenylalanine ammonia-lyase, encoded by Mapoly0014s0211, Mapoly0070s0061, Mapoly0070s0065, Mapoly0132s0049, Mapoly0070s0069, Mapoly0070s0071, Mapoly0009s0173, Mapoly0044s0114, Mapoly0070s0066, Mapoly0142s0036, Mapoly0005s0086, Mapoly0005s0089, Mapoly0070s0068
2. H+ + trans-cinnamate + dioxygen + NADPH => H2O + NADP+ + 4-coumarate (EC 1.14.13.11; TRANS-CINNAMATE-4-MONOOXYGENASE-RXN)
   enzyme: cinnamate 4-hydroxylase, encoded by Mapoly0095s0013, Mapoly0163s0018, Mapoly0129s0029, Mapoly0010s0184, Mapoly0048s0022, Mapoly0084s0010, Mapoly0084s0023, Mapoly0081s0008, Mapoly0081s0009, Mapoly0041s0103

Genes (23): Mapoly0014s0211, Mapoly0070s0061, Mapoly0070s0065, Mapoly0132s0049, Mapoly0070s0069, Mapoly0070s0071, Mapoly0009s0173, Mapoly0044s0114, Mapoly0070s0066, Mapoly0142s0036, Mapoly0005s0086, Mapoly0005s0089, Mapoly0070s0068, Mapoly0095s0013, Mapoly0163s0018, Mapoly0129s0029, Mapoly0010s0184, Mapoly0048s0022, Mapoly0084s0010, Mapoly0084s0023, Mapoly0081s0008, Mapoly0081s0009, Mapoly0041s0103
